One subsystem of EMBL GEMs Bacillus campisalis SA2 6, a genome-scale metabolic model of Bacillus campisalis SA2 6: 25 reactions and 23 genes.
The model file names no subsystems; reactions are grouped by the subsystem or pathway that their identifiers have in BiGG, VMH, KEGG or MetaCyc, so a group may be only a fragment of its pathway.

1. Tetrahydrodipicolinate acetyltransferase, EC 2.3.1.-, 2.3.1.89
   Acetyl-CoA + H2O + 2,3,4,5-Tetrahydrodipicolinate → CoA + N Acetyl L 2 amino 6 oxopimelate  (cytosol)
   Genes: WP_046525924.1

2. Acetyl L L diaminopimelate aminotransferase
   L-Glutamate + N Acetyl L 2 amino 6 oxopimelate → 2-Oxoglutarate + N6 Acetyl LL 2 6 diaminopimelate  (cytosol)
   Genes: WP_046525936.1

3. N6 acetyl LL 2 6 diaminoheptanedioate amidohydrolase
   H2O + N6 Acetyl LL 2 6 diaminopimelate ⇌ LL-2,6-Diaminoheptanedioate + Acetate  (cytosol)
   Genes: WP_046525923.1

4. Ornithine transaminase, EC 2.6.1.13
   2-Oxoglutarate + L Ornithine → L-Glutamate + L-Glutamate 5-semialdehyde  (cytosol)
   Genes: WP_046526174.1

5. Histidinol phosphate transaminase, EC 2.6.1.9
   L-Glutamate + 3-(Imidazol-4-yl)-2-oxopropyl phosphate → 2-Oxoglutarate + H+ + L-Histidinol phosphate  (cytosol)
   Genes: WP_046522467.1 or WP_046524160.1

6. Ornithine transacetylase, EC 2.3.1.35
   N2-Acetyl-L-ornithine + L-Glutamate ⇌ N-Acetyl-L-glutamate + L Ornithine  (cytosol)
   Genes: WP_046524827.1

7. Ornithine carbamoyltransferase, EC 2.1.3.3
   Carbamoyl phosphate + L Ornithine ⇌ L-Citrulline + H+ + Phosphate  (cytosol)
   Genes: WP_046524899.1

8. Arginase, EC 3.5.3.1
   L-Arginine + H2O → Urea + L Ornithine  (cytosol)
   Genes: WP_046525576.1

9. Dihydroxy acid dehydratase  2 3 dihydroxy 3 methylpentanoate
   (R)-2,3-Dihydroxy-3-methylpentanoate → H2O + R 2 Oxo 3 methylpentanoate  (cytosol)
   Genes: WP_046524628.1

10. Isoleucine dehydrogenase, EC 1.4.1.20, 1.4.1.9
   H2O + L-Isoleucine + NAD+ ⇌ H+ + NADH + Ammonium + R 2 Oxo 3 methylpentanoate  (cytosol)
   Genes: WP_046526401.1

11. 2 3 diketo 5 methylthiopentyl 1 phosphate enolase, EC 3.1.3.77, 5.3.2.5
   2,3-diketo-5-methylthio-1-phosphopentane ⇌ H+ + 2 hydroxy 3 keto 5 methylthiopentenyl 1 phosphate  (cytosol)
   Genes: WP_046524665.1

12. 2 hydroxy 3 keto 5 methylthiopentenyl 1 phosphate phophatase
   H2O + 2 hydroxy 3 keto 5 methylthiopentenyl 1 phosphate → H+ + Phosphate + 1 2 dihydroxy 3 keto 5 methylthiopentene  (cytosol)
   Genes: WP_046524664.1

13. Gamma glutamyltransferase, EC 3.4.19, 3.4.19.13
   Reduced glutathione + H2O ⇌ Cys-Gly + L-Glutamate  (extracellular space)
   Genes: WP_046524657.1

14. 3 hydroxyisobutyrate dehydrogenase
   NAD+ + 3-Hydroxy-2-methylpropanoate → H+ + NADH + 2R 2 Methyl 3 oxopropanoate  (cytosol)

15. Imidazole glycerol 3 phosphate synthase, EC 2.4.2.-, 4.1.3.-, 4.3.2.
   L-Glutamine + 5-[(5-phospho-1-deoxyribulos-1-ylamino)methylideneamino]-1-(5-phosphoribosyl)imidazole-4-carboxamide → 5-Amino-1-(5-Phospho-D-ribosyl)imidazole-4-carboxamide + D-erythro-1-(Imidazol-4-yl)glycerol 3-phosphate + L-Glutamate + 2 H+  (cytosol)
   Genes: WP_046522465.1

16. Imidazoleglycerol phosphate dehydratase, EC 4.2.1.19
   D-erythro-1-(Imidazol-4-yl)glycerol 3-phosphate + H+ → H2O + 3-(Imidazol-4-yl)-2-oxopropyl phosphate  (cytosol)
   Genes: WP_046522468.1

17. Imidazolonepropionase, EC 3.5.2, 3.5.2.7
   H2O + 4-Imidazolone-5-propanoate → N-Formimidoyl-L-glutamate  (cytosol)
   Genes: WP_046523991.1

18. Methylmalonate semialdehyde dehydrogenase  acylating
   CoA + NAD+ + S Methylmalonate semialdehyde → CO2 + NADH + Propanoyl-CoA  (cytosol)
   Genes: WP_046524506.1

19. Phosphoribosyl AMP cyclohydrolase, EC 3.5.4.19
   H+ + H2O + 1-(5-Phosphoribosyl)-AMP → 1-(5-Phosphoribosyl)-5-[(5-phosphoribosylamino)methylideneamino]imidazole-4-carboxamide  (cytosol)
   Genes: WP_046522464.1

20. Sulfinoalanine decarboxylase, EC 4.1.1.15, 4.1.1.29
   L-Cysteate → CO2 + Taurine  (cytosol)

21. O succinylhomoserine lyase  methanethiol, EC 4.2.99.9
   O-Succinyl-L-homoserine + Methanethiol → H+ + L-Methionine + Succinate  (cytosol)
   Genes: WP_046523965.1

22. L methionine S oxide reductase  H2O2
   Hydrogen peroxide + L-Methionine → H2O + L Methionine S oxide  (cytosol)
   Genes: WP_046523277.1

23. L methionine S oxide reductase  trdrd, EC 1.8.4.13, 1.8.4.14
   Reduced thioredoxin + L Methionine S oxide → H2O + L-Methionine + Oxidized thioredoxin  (cytosol)
   Genes: WP_046523277.1

24. Tryptophanase  L cysteine, EC 4.4.1.1, 4.4.1.28, 4.4.1.8
   L-Cysteine + H2O → H+ + Hydrogen sulfide + Ammonium + Pyruvate  (cytosol)
   Genes: WP_046523632.1

25. 2 keto 4 methylthiobutyrate transamination
   L-Aspartate + 2-keto-4-methylthiobutyrate → L-Methionine + Oxaloacetate  (cytosol)
   Genes: WP_046523225.1

Genes: WP_046525923.1, WP_046525924.1, WP_046525936.1, WP_046525576.1, WP_046524628.1, WP_046524665.1, WP_046524657.1, WP_046524664.1, WP_046522467.1, WP_046524160.1, WP_046522465.1, WP_046522468.1, WP_046526401.1, WP_046523991.1, WP_046523277.1, WP_046524506.1, WP_046524899.1, WP_046526174.1, WP_046524827.1, WP_046522464.1, WP_046523965.1, WP_046523632.1, WP_046523225.1

Subsystem: Amino acids and related molecules